Thiamine diphosphate biosynthesis in Aspergillus versicolor CBS 583.65

Class: Cofactor biosynthesis. Proteins placed by automatic annotation (unreviewed entries).

Sub-pathway: thiamine diphosphate from thiamine
Step 1 of 1: thiamine diphosphokinase (EC 2.7.6.2). Genes: ASPVEDRAFT_177386 (A0A1L9Q030)
  thiamine + ATP = thiamine diphosphate + AMP + H(+) [RHEA:11576]

Sub-pathway: thiamine phosphate from 4-amino-2-methyl-5-diphosphomethylpyrimidine and 4-methyl-5-(2-phosphoethyl)-thiazole
Step 1 of 1: thiamine phosphate synthase (EC 2.5.1.3); hydroxyethylthiazole kinase (EC 2.7.1.50). Genes: ASPVEDRAFT_53048 (A0A1L9PLC7)
  4-methyl-5-(2-phosphooxyethyl)-thiazole + 4-amino-2-methyl-5-(diphosphooxymethyl)pyrimidine + H(+) = thiamine phosphate + diphosphate [RHEA:22328]
  2-(2-carboxy-4-methylthiazol-5-yl)ethyl phosphate + 4-amino-2-methyl-5-(diphosphooxymethyl)pyrimidine + 2 H(+) = thiamine phosphate + CO2 + diphosphate [RHEA:47848]
  2-[(2R,5Z)-2-carboxy-4-methylthiazol-5(2H)-ylidene]ethyl phosphate + 4-amino-2-methyl-5-(diphosphooxymethyl)pyrimidine + 2 H(+) = thiamine phosphate + CO2 + diphosphate [RHEA:47844]
  5-(2-hydroxyethyl)-4-methylthiazole + ATP = 4-methyl-5-(2-phosphooxyethyl)-thiazole + ADP + H(+) [RHEA:24212]

Not placed at a step:
Member. Genes: ASPVEDRAFT_87395 (A0A1L9PX93)
  N(6)-(pyridoxal phosphate)-L-lysyl-[4-amino-5-hydroxymethyl-2-methylpyrimidine phosphate synthase] + L-histidyl-[4-amino-5-hydroxymethyl-2-methylpyrimidine phosphate synthase] + 2 Fe(3+) + 4 H2O = L-lysyl-[4-amino-5-hydroxymethyl-2-methylpyrimidine phosphate synthase] + (2S)-2-amino-5-hydroxy-4-oxopentanoyl-[4-amino-5-hydroxymethyl-2-methylpyrimidine phosphate synthase] + 4-amino-2-methyl-5-(phosphooxymethyl)pyrimidine + 3-oxopropanoate + 2 Fe(2+) + 2 H(+) [RHEA:65756]
